Organism: Gossypium hirsutum
Source: MapMan bin assignment (PLAZA 5.0)

Genes assigned to this bin (2):
- Gohir.A03G217200
- Gohir.D02G238800

MapMan bin: Protein biosynthesis > organelle machinery > mitochondrial ribosome > small ribosomal subunit proteome > component mtRPS19
Identifier: 17.7.1.2.17
Parent bin: Protein biosynthesis > organelle machinery > mitochondrial ribosome > small ribosomal subunit proteome
